A KEGG organism pathway
Organism: Larimichthys crocea (large yellow croaker) (Eukaryotes > Animals > Fishes > other Teleostei)
The steps and any description are KEGG's general ones. This genome's genes are matched to them by orthology.

Reaction sequence 1:
1) Propanoyl-CoA => (S)-Methylmalonyl-CoA. ATP + Propanoyl-CoA + HCO3- <=> ADP + Orthophosphate + (S)-Methylmalonyl-CoA (R01859, EC 6.4.1.3). Catalysed by propionyl-CoA carboxylase alpha subunit: pcca (104936269); propionyl-CoA carboxylase beta subunit: pccb (104920038).
2) (S)-Methylmalonyl-CoA <=> (R)-Methylmalonyl-CoA. (R)-Methylmalonyl-CoA <=> (S)-Methylmalonyl-CoA (R02765, EC 5.1.99.1). Catalysed by methylmalonyl-CoA/ethylmalonyl-CoA epimerase: mcee (104919241).
3) (R)-Methylmalonyl-CoA <=> Succinyl-CoA (R00833, EC 5.4.99.2). Catalysed by methylmalonyl-CoA mutase: mmut (104930000).

Reaction sequence 2 (genes listed for only part of it):
1) Propanoyl-CoA <=> Propenoyl-CoA. Electron-transferring flavoprotein + Propanoyl-CoA <=> Reduced electron-transferring flavoprotein + Propenoyl-CoA (R04432, EC 1.3.8.1). Catalysed by butyryl-CoA dehydrogenase: acads (104937354). Alternatively: Propanoyl-CoA + Oxygen <=> Propenoyl-CoA + Hydrogen peroxide (R12356, EC 1.3.3.6). Catalysed by acyl-CoA oxidase: acox1 (104932977), acox3 (104939398).
2) Propenoyl-CoA <=> 3-Hydroxypropionyl-CoA. 3-Hydroxypropionyl-CoA <=> Propenoyl-CoA + H2O (R03045, EC 4.2.1.17). Catalysed by enoyl-CoA hydratase: echs1 (104924259); enoyl-CoA hydratase / 3-hydroxyacyl-CoA dehydrogenase / 3,2-trans-enoyl-CoA isomerase: ehhadh (104919050); enoyl-CoA hydratase / long-chain 3-hydroxyacyl-CoA dehydrogenase: hadhab (104929997).
3) 3-Hydroxypropionyl-CoA => 3-Hydroxypropanoate. 3-Hydroxypropanoate + CoA <=> 3-Hydroxypropionyl-CoA + H2O (R03158, EC 3.1.2.4). Catalysed by 3-hydroxyisobutyryl-CoA hydrolase: hibch (104920786).
4) 3-Hydroxypropanoate <=> 3-Oxopropanoate. Reaction R01608. No gene is listed for this step.
5) 3-Oxopropanoate => Acetyl-CoA. 3-Oxopropanoate + CoA + NAD+ <=> Acetyl-CoA + CO2 + NADH + H+ (R00705, EC 1.2.1.18, 1.2.1.27). Catalysed by malonate-semialdehyde dehydrogenase (acetylating) / methylmalonate-semialdehyde dehydrogenase: 104919811, aldh6a1 (104921378). Alternatively: 3-Oxopropanoate + CoA + NADP+ <=> Acetyl-CoA + CO2 + NADPH + H+ (R00706, EC 1.2.1.18). Catalysed by malonate-semialdehyde dehydrogenase (acetylating) / methylmalonate-semialdehyde dehydrogenase: 104919811, aldh6a1.

Further reactions:
Propanoyl-CoA <=> Propionyladenylate. Propionyladenylate + CoA <=> AMP + Propanoyl-CoA (R00926, EC 6.2.1.1, 6.2.1.17). Catalysed by acetyl-CoA synthetase: 104930543, acss2l (104933685), acss1 (104934703), acss2 (104938526); propionyl-CoA synthetase: acss3 (104938862).
Propionyladenylate <=> Propanoate. ATP + Propanoate <=> Diphosphate + Propionyladenylate (R01354, EC 6.2.1.1, 6.2.1.17). Catalysed by acetyl-CoA synthetase: 104930543, acss2l, acss1, acss2; propionyl-CoA synthetase: acss3.
Thiamin diphosphate + 2-Oxobutanoate => 2-(alpha-Hydroxypropyl)thiamine diphosphate. 2-Oxobutanoate + Thiamin diphosphate <=> 2-(alpha-Hydroxypropyl)thiamine diphosphate + CO2 (R10996, EC 1.2.4.4). Catalysed by 2-oxoisovalerate dehydrogenase E1 component subunit alpha: bckdha (104925937); 2-oxoisovalerate dehydrogenase E1 component subunit beta: bckdhb (104929947).
2-(alpha-Hydroxypropyl)thiamine diphosphate + Enzyme N6-(lipoyl)lysine <=> Enzyme N6-(S-propyldihydrolipoyl)lysine + Thiamin diphosphate (R10997, EC 1.2.4.4). Catalysed by 2-oxoisovalerate dehydrogenase E1 component subunit alpha: bckdha; 2-oxoisovalerate dehydrogenase E1 component subunit beta: bckdhb.
Enzyme N6-(S-propyldihydrolipoyl)lysine => Enzyme N6-(dihydrolipoyl)lysine + Propanoyl-CoA. Propanoyl-CoA + Enzyme N6-(dihydrolipoyl)lysine <=> CoA + Enzyme N6-(S-propyldihydrolipoyl)lysine (R10998, EC 2.3.1.168). Catalysed by 2-oxoisovalerate dehydrogenase E2 component (dihydrolipoyl transacylase): dbt (104936350).
Enzyme N6-(dihydrolipoyl)lysine => Enzyme N6-(lipoyl)lysine. Enzyme N6-(dihydrolipoyl)lysine + NAD+ <=> Enzyme N6-(lipoyl)lysine + NADH + H+ (R07618, EC 1.8.1.4). Catalysed by dihydrolipoyl dehydrogenase: dld (104930615).
beta-Alanine <=> 3-Oxopropanoate. beta-Alanine + 2-Oxoglutarate <=> 3-Oxopropanoate + L-Glutamate (R00908, EC 2.6.1.19). Catalysed by 4-aminobutyrate aminotransferase / (S)-3-amino-2-methylpropionate transaminase: abat (104939362).
Acetyl-CoA => Malonyl-CoA. ATP + Acetyl-CoA + HCO3- <=> ADP + Orthophosphate + Malonyl-CoA (R00742, EC 6.4.1.2). Catalysed by acetyl-CoA carboxylase / biotin carboxylase 2: acacb (104921250); acetyl-CoA carboxylase / biotin carboxylase 1: acaca (104934446).
Malonyl-CoA => Acetyl-CoA. Malonyl-CoA <=> Acetyl-CoA + CO2 (R00233, EC 4.1.1.9). Catalysed by malonyl-CoA decarboxylase: mlycd (104920681).
(S)-Methylmalonyl-CoA => Propanoyl-CoA. (S)-Methylmalonyl-CoA <=> Propanoyl-CoA + CO2 (R00923, EC 4.1.1.-). Catalysed by ethylmalonyl-CoA/methylmalonyl-CoA decarboxylase: echdc1 (104926210).
(S)-Methylmalonate semialdehyde => Propanoyl-CoA. (S)-Methylmalonate semialdehyde + CoA + NAD+ <=> Propanoyl-CoA + CO2 + NADH + H+ (R00935, EC 1.2.1.27). Catalysed by malonate-semialdehyde dehydrogenase (acetylating) / methylmalonate-semialdehyde dehydrogenase: 104919811, aldh6a1.
Succinate <=> Succinyl-CoA. GTP + Succinate + CoA <=> GDP + Orthophosphate + Succinyl-CoA (R00432, EC 6.2.1.4). Catalysed by succinyl-CoA synthetase alpha subunit: suclg1 (104928191); succinyl-CoA synthetase beta subunit: suclg2 (104924017), sucla2 (104939781).
2-Hydroxybutanoic acid <=> 2-Oxobutanoate. 2-Hydroxybutanoic acid + NAD+ <=> 2-Oxobutanoate + NADH + H+ (R01000, EC 1.1.1.27). Catalysed by L-lactate dehydrogenase: ldha (104920463), ldhba (104927636), 104940653.

This pathway is Propanoate metabolism - Larimichthys crocea (large yellow croaker).
KEGG pathway lco00640
Class: Metabolism > Carbohydrate metabolism

Modules complete in this genome:
Propanoyl-CoA metabolism, propanoyl-CoA => succinyl-CoA (M00741)
